Histidine metabolism in Arcanobacterium urinimassiliense Marseille P3248
Subsystem of EMBL GEMs Arcanobacterium urinimassiliense Marseille P3248, a genome-scale metabolic model of Arcanobacterium urinimassiliense Marseille P3248. It holds 10 reactions and 10 genes.
The model file names no subsystems; reactions are grouped by the subsystem or pathway that their identifiers have in BiGG, VMH, KEGG or MetaCyc, so a group may be only a fragment of its pathway.

reaction | equation | compartment | EC | gene rule | PMID
Phosphoribosylpyrophosphate synthetase | ATP + Alpha-D-Ribose 5-phosphate <-> AMP + H+ + 5-Phospho-alpha-D-ribose 1-diphosphate | cytosol | 2.7.6.1 | WP_073996825.1 | -
ATP phosphoribosyltransferase | ATP + 5-Phospho-alpha-D-ribose 1-diphosphate -> Diphosphate + 1-(5-Phosphoribosyl)-ATP | cytosol | 2.4.2.17 | WP_073996383.1 | -
Phosphoribosyl-ATP pyrophosphatase | H2O + 1-(5-Phosphoribosyl)-ATP -> H+ + Diphosphate + 1-(5-Phosphoribosyl)-AMP | cytosol | 3.6.1.31 | WP_073996384.1 or WP_073996987.1 | -
Phosphoribosyl-AMP cyclohydrolase | H2O + 1-(5-Phosphoribosyl)-AMP -> 1-(5-Phosphoribosyl)-5-[(5-phosphoribosylamino)methylideneamino]imidazole-4-carboxamide | cytosol | 3.5.4.19 | WP_073996987.1 | -
1-(5-phosphoribosyl)-5-[(5-phosphoribosylamino)methylideneamino)imidazole-4-carboxamide isomerase | 1-(5-Phosphoribosyl)-5-[(5-phosphoribosylamino)methylideneamino]imidazole-4-carboxamide <-> 5-[(5-phospho-1-deoxyribulos-1-ylamino)methylideneamino]-1-(5-phosphoribosyl)imidazole-4-carboxamide | cytosol | 5.3.1.16 | WP_073996293.1 | -
Imidazole-glycerol-3-phosphate synthase | L-Glutamine + 5-[(5-phospho-1-deoxyribulos-1-ylamino)methylideneamino]-1-(5-phosphoribosyl)imidazole-4-carboxamide -> 5-Amino-1-(5-Phospho-D-ribosyl)imidazole-4-carboxamide + D-erythro-1-(Imidazol-4-yl)glycerol 3-phosphate + L-Glutamate + H+ | cytosol | 4.1.3.- | WP_073996349.1 | -
Imidazoleglycerol-phosphate dehydratase | D-erythro-1-(Imidazol-4-yl)glycerol 3-phosphate -> H2O + 3-(Imidazol-4-yl)-2-oxopropyl phosphate | cytosol | 4.2.1.19 | WP_073996289.1 | -
Histidinol-phosphate transaminase | L-Glutamate + 3-(Imidazol-4-yl)-2-oxopropyl phosphate -> 2-Oxoglutarate + L-Histidinol phosphate | cytosol | 2.6.1.9 | WP_073996287.1 | -
Histidinol-phosphatase | H2O + L-Histidinol phosphate -> L-Histidinol + Phosphate | cytosol | 3.1.3.15 | WP_084789974.1 | -
Histidinol dehydrogenase | H2O + L-Histidinol + 2 NAD+ -> 3 H+ + L-Histidine + 2 NADH | cytosol | 1.1.1.23 | WP_084789875.1 | -